Ligand: PODXL2
Organism: Sus scrofa

Receptors in cell-cell communication lists:
1. SELE (E-selectin): listed by ConnectomeDB2025; inferred from the human pair; PMID 18606703
2. SELL: listed by ConnectomeDB2025; inferred from the human pair; PMID 12889478
3. SELP: listed by ConnectomeDB2025; inferred from the human pair; PMID 18606703